# Streptomycin biosynthesis - Usitatibacter palustris
KEGG pathway upl00521
Organism: Usitatibacter palustris (Prokaryotes > Bacteria > Betaproteobacteria > Usitatibacter)
The steps and any description are KEGG's general ones. This genome's genes are matched to them by orthology.
Class: Metabolism > Biosynthesis of other secondary metabolites

Streptomycin is an aminocyclitol-aminoglycoside antibiotic produced by Streptomyces griseus. Streptomycin consists of aminocyclitol (streptidine), 6-deoxyhexose (streptose), and N-methyl-L-glucosamine moieties, which are formed by independent biosynthetic pathways. All of the moieties are derived from D-glucose. The streptidine moiety is synthesized via myo-inositol, which is then oxidized at C-1 and transaminated to give scyllo-inosamine. After phosphorylation, the compound is transamidinated by arginine. The same procedure is repeated at the C-3 position. The streptose moiety is made from D-glucose via a dTDP-glucose pathway. The exact biosynthetic route for the N-methyl-L-glucosamine moiety is unknown, though the biosynthetic gene cluster have been proposed.

## dTDP-L-Rha biosynthesis, Glc-1P => dTDP-L-Rha (module M00793, complete in this genome)
1) D-Glucose 1-phosphate => dTDP-glucose. dTTP + D-Glucose 1-phosphate <=> Diphosphate + dTDP-glucose (R02328, EC 2.7.7.24). Catalysed by glucose-1-phosphate thymidylyltransferase: rmlA (DSM104440_00060).
2) dTDP-glucose => dTDP-4-oxo-6-deoxy-D-glucose. dTDP-glucose <=> dTDP-4-oxo-6-deoxy-D-glucose + H2O (R06513, EC 4.2.1.46). Catalysed by dTDP-glucose 4,6-dehydratase: rfbB (DSM104440_00059).
3) dTDP-4-oxo-6-deoxy-D-glucose <=> dTDP-4-dehydro-beta-L-rhamnose (R06514, EC 5.1.3.13). Catalysed by dTDP-4-dehydrorhamnose 3,5-epimerase: rmlC (DSM104440_00061), rfbC (DSM104440_03348); dTDP-4-dehydrorhamnose 3,5-epimerase/reductase: rmlD_2 (DSM104440_02503).
4) dTDP-4-dehydro-beta-L-rhamnose => dTDP-L-rhamnose. dTDP-L-rhamnose + NADP+ <=> dTDP-4-dehydro-beta-L-rhamnose + NADPH + H+ (R02777, EC 1.1.1.133). Catalysed by dTDP-4-dehydrorhamnose reductase: rmlD_1 (DSM104440_00062), rmlD_2.

## Further reactions
D-Glucose 1-phosphate <=> D-Glucose 6-phosphate (R08639, EC 5.4.2.2). Catalysed by phosphomannomutase / phosphoglucomutase: algC (DSM104440_02596).
1D-myo-Inositol 3-phosphate => myo-Inositol. 1D-myo-Inositol 3-phosphate + H2O <=> myo-Inositol + Orthophosphate (R01187, EC 3.1.3.25). Catalysed by myo-inositol-1(or 4)-monophosphatase: suhB (DSM104440_01193).
D-Glucose => D-Glucose 6-phosphate. ATP + D-Glucose <=> ADP + D-Glucose 6-phosphate (R00299, EC 2.7.1.2). Catalysed by glucokinase: glk (DSM104440_00852).

## Compounds on the reference map, across all species
D-Glucose; D-Glucose 6-phosphate; D-Glucose 1-phosphate; myo-Inositol; Streptomycin; dTDP-4-dehydro-beta-L-rhamnose; 2,4,6/3,5-Pentahydroxycyclohexanone; dTDP-glucose; Streptidine 6-phosphate; Streptomycin 6-phosphate; 1-Amino-1-deoxy-scyllo-inositol; Dihydrostreptomycin 6-phosphate; 1-Amino-1-deoxy-scyllo-inositol 4-phosphate; 1-Guanidino-1-deoxy-scyllo-inositol 4-phosphate; 1D-1-Guanidino-3-amino-1,3-dideoxy-scyllo-inositol; dTDP-L-rhamnose; dTDP-L-dihydrostreptose; 1D-myo-Inositol 3-phosphate; 1-Guanidino-1-deoxy-scyllo-inositol; 1D-1-Guanidino-1-deoxy-3-dehydro-scyllo-inositol; O-(1->4)-alpha-L-Dihydrostreptosyl-streptidine 6-phosphate; NDP-N-methyl-L-glucosamine; N1-Amidinostreptamine 6-phosphate; dTDP-4-oxo-6-deoxy-D-glucose

## Modules complete in this genome
dTDP-L-Rha biosynthesis, Glc-1P => dTDP-L-Rha (M00793)

## Related pathways
Polyketide sugar unit biosynthesis
